Glycerophospholipid metabolism in Pedobacter xixiisoli

Class: Membrane lipid metabolism. Proteins placed by automatic annotation (unreviewed entries).

Member: glycerol-3-phosphate dehydrogenase [NAD(P)(+)] (EC 1.1.1.94); glycerol-3-phosphate dehydrogenase (NAD(+)) (EC 1.1.1.8). Genes: gpsA (SAMN06297358_2466, A0A286A0P6)
  sn-glycerol 3-phosphate + NAD(+) = dihydroxyacetone phosphate + NADH + H(+) [RHEA:11092]
  sn-glycerol 3-phosphate + NADP(+) = dihydroxyacetone phosphate + NADPH + H(+) [RHEA:11096]
